Pentose and glucuronate interconversion in Thermasporomyces composti

Class: Carbohydrate metabolism. Proteins placed by automatic annotation (unreviewed entries).

Member: glucuronate isomerase (EC 5.3.1.12). Genes: DFJ64_1104 (A0A3D9V2G7)
  D-glucuronate = D-fructuronate [RHEA:13049]
Member: glucuronate isomerase (EC 5.3.1.12). Genes: uxaC (DFJ64_3434, A0A3D9V859)
  D-glucuronate = D-fructuronate [RHEA:13049]
  aldehydo-D-galacturonate = keto-D-tagaturonate [RHEA:27702]
Member: mannonate dehydratase (EC 4.2.1.8). Genes: DFJ64_0475 (A0A3D9VAC9), DFJ64_1768 (A0A3D9VGB8)
  D-mannonate = 2-dehydro-3-deoxy-D-gluconate + H2O [RHEA:20097]
